Amino acid metabolism > degradation > branched-chain amino acid > leucine
Spirodela polyrhiza, MapMan bin assignment (PLAZA 5.0)

Identifier: 4.2.7.5
Parent bin: Amino acid metabolism > degradation > branched-chain amino acid
Child terms with annotated genes: Amino acid metabolism > degradation > branched-chain amino acid > leucine > methylcrotonoyl-CoA carboxylase heterodimer (2); Amino acid metabolism > degradation > branched-chain amino acid > leucine > hydroxymethylglutaryl-CoA lyase (1); Amino acid metabolism > degradation > branched-chain amino acid > leucine > methylglutaconyl-CoA hydratase (1)

Amino acid metabolism > degradation > branched-chain amino acid > leucine > methylcrotonoyl-CoA carboxylase heterodimer (2):
- Spipo2G0015700
- Spipo4G0008700

Amino acid metabolism > degradation > branched-chain amino acid > leucine > hydroxymethylglutaryl-CoA lyase (1):
Spipo6G0052400

Amino acid metabolism > degradation > branched-chain amino acid > leucine > methylglutaconyl-CoA hydratase (1):
Spipo1G0113300
